L-tryptophan biosynthesis in Dyella solisilvae

Class: Amino-acid biosynthesis. Proteins placed by automatic annotation (unreviewed entries).

Sub-pathway: L-tryptophan from chorismate
Step 1 of 5: anthranilate synthase (EC 4.1.3.27). Genes: trpE (DVT68_08290, A0A370K907)
  chorismate + L-glutamine = anthranilate + pyruvate + L-glutamate + H(+) [RHEA:21732]
Step 2 of 5: anthranilate phosphoribosyltransferase (EC 2.4.2.18). Genes: trpD (DVT68_08240, A0A370K7B1)
  N-(5-phospho-beta-D-ribosyl)anthranilate + diphosphate = 5-phospho-alpha-D-ribose 1-diphosphate + anthranilate [RHEA:11768]
Step 3 of 5: phosphoribosylanthranilate isomerase (EC 5.3.1.24). Genes: trpF (DVT68_13995, A0A370K6B4)
  N-(5-phospho-beta-D-ribosyl)anthranilate = 1-(2-carboxyphenylamino)-1-deoxy-D-ribulose 5-phosphate [RHEA:21540]
Step 4 of 5: indole-3-glycerol-phosphate synthase (EC 4.1.1.48). Genes: trpC (DVT68_08235, A0A370K7B0)
  1-(2-carboxyphenylamino)-1-deoxy-D-ribulose 5-phosphate + H(+) = (1S,2R)-1-C-(indol-3-yl)glycerol 3-phosphate + CO2 + H2O [RHEA:23476]
Step 5 of 5: tryptophan synthase (EC 4.2.1.20). Genes: trpA (DVT68_14020, A0A370K6B3), trpB (DVT68_14015, A0A370K6C8)
  (1S,2R)-1-C-(indol-3-yl)glycerol 3-phosphate + L-serine = D-glyceraldehyde 3-phosphate + L-tryptophan + H2O [RHEA:10532]
